Type III secretion system in Dokdonella koreensis DS-123

Genome GCF_001632775.1 (Gammaproteobacteria); 3 of 37 orthologous groups present.

- MltE, Lytic murein transglycosylase or regulatory protein (may contain LysM/invasin domain), includes type III secretion system proteins IagB/IpgF/YsaH (COG0741): I596_RS02820 (WP_067643882.1, 675 aa), I596_RS07705 (WP_083965447.1, 509 aa), I596_RS11085 (WP_067647731.1, 307 aa)
- SctG, Type III secretion system pilotin YscW/InvH/MxiM, SctG/YbaY family (COG3126): I596_RS00430 (WP_067642601.1, 276 aa)
- YopM, Type III secretion system effector YopM, contains leucine-rich repeats (COG4886): I596_RS00095 (WP_190278949.1, 674 aa), I596_RS06805 (WP_067645760.1, 389 aa), I596_RS13820 (WP_067649120.1, 488 aa)
Not found in this genome: FlgN (COG3418), LcrH (COG6021), LcrQ (COG6030), SctA (COG6009), SctB (COG6010), SctD (COG6011), SctE (COG5613), SctF (COG6012), SctI (COG6013), SctJ (COG4669), SctK (COG6014), SctL (COG1317), SctN (COG1157), SctO (COG6015), SctP (COG6016), SctQ (COG1886), SctR (COG4790), SctS (COG4794), SctT (COG4791), SctU (COG4792), SctV (COG4789), SctW (COG6017), SycN (COG6023), TyeA (COG6024), YlqH (COG2257), YopE (COG6025), YopH (COG5599), YopP (COG6026), YopR (COG6028), YopT (COG6029), YscB (COG6020), YscE (COG6019), YscG (COG6018), YscX (COG6022)
